A KEGG organism pathway
Organism: Sinocyclocheilus rhinocerous (Eukaryotes > Animals > Fishes > Cypriniformes)
The steps and any description are KEGG's general ones. This genome's genes are matched to them by orthology.

## Interactions and regulation (reference wiring, genes placed by orthology)
amfra/107752457 [AMFR] activates the complex of uba52 group (uba52, rps27a, ubc, 107740550 [RP-L40e], 107741971 [RP-L40e], 107753896 [RP-S27Ae]) + mfn1b group (mfn1b, rhot1a, rhot2, fkbp16, tomm70, 107710015 [RHOT1], 107755587 [RHOT1], 107718144 [RHOT2], 107714781 [FKBP8], 107719572 [FKBP8], 107729668 [FKBP8], 107731826 [TOM70]) by ubiquitination.
smurf1 group (smurf1, smurf2, 107720062 [SMURF], 107723598 [SMURF]) activates the complex of uba52 group + mfn1b group by ubiquitination.
traf2b group (traf2b, 107709841 [TRAF2], 107715537 [TRAF2], 107715757 [TRAF2], 107725098 [TRAF2], 107746475 [TRAF2]) activates the complex of uba52 group + mfn1b group by ubiquitination.
marchf5l group (marchf5l, marchf5, 107719203 [MARCH5], 107758605 [MARCH5]) activates the complex of uba52 group + mfn1b group by ubiquitination.
The complex of 107714979 [PINK1]/107751828 [PINK1]/107751829 [PINK1] + 107714943 [TOM40] group (107714943 [TOM40], 107723430 [TOM40], 107739529 [TOM40], 107743814 [TOM40], 107745123 [TOM40], 107748716 [TOM40]) + tomm70/107731826 [TOM70] + tomm20a group (tomm20a, 107713233 [TOM20], 107735026 [TOM20], 107740066 [TOM20]) + tomm7 activates siah1/107742888 [SIAH1], arih1l group (arih1l, arih1, 107733935 [ARIH1], 107738728 [ARIH1]) and becn1.
The complex of 107714979 [PINK1]/107751828 [PINK1]/107751829 [PINK1] + 107714943 [TOM40] group + tomm70/107731826 [TOM70] + tomm20a group + tomm7 activates 107739476 [PARK2] by phosphorylation.
arih1l group activates the complex of uba52 group + mfn1b group by ubiquitination.
siah1/107742888 [SIAH1] activates the complex of uba52 group + mfn1b group by ubiquitination.
107739476 [PARK2] activates the complex of uba52 group + mfn1b group by ubiquitination.
107714979 [PINK1]/107751828 [PINK1]/107751829 [PINK1] activates 107737630 [BCL2L1]/107741328 [BCL2L1] by phosphorylation.
107737630 [BCL2L1]/107741328 [BCL2L1] inhibits pgam5/107729793 [PGAM5].
107708778 [HUWE1]/107716223 [HUWE1] activates the complex of uba52 group + mfn1b group by ubiquitination.
mul1 group (mul1, 107706958 [MUL1], 107727523 [MUL1], 107730452 [MUL1], 107749136 [MUL1]) activates the complex of uba52 group + mfn1b group by ubiquitination.
107707971 [TBK1]/107710078 [TBK1] activates 107733435 [SQSTM1]/107743275 [SQSTM1] and calcoco2 by phosphorylation.
calcoco2 binds gabarapb group (gabarapb, gabarapl2, map1lc3c, map1lc3cl, 107724707 [GABARAP], 107726389 [GABARAP], 107728423 [GABARAP], 107744286 [GABARAP], 107744462 [GABARAP], 107747383 [GABARAP], 107707525 [MAP1LC], 107714047 [MAP1LC], 107727833 [MAP1LC], 107749440 [MAP1LC], 107756447 [MAP1LC]).
107733435 [SQSTM1]/107743275 [SQSTM1] binds gabarapb group.
usp8 activates 107739476 [PARK2].
usp15 inhibits mfn1b group.
mfn1b group binds tax1bp1a/tax1bp1b, 107733435 [SQSTM1]/107743275 [SQSTM1] and calcoco2.
tax1bp1a/tax1bp1b binds gabarapb group.
107727160 [USP30]/107741225 [USP30] inhibits mfn1b group.
ulk1b group (ulk1b, 107726210 [ULK1], 107739710 [ULK1], 107753128 [ULK1]) activates bnip3 group (bnip3, bnip4, 107717070 [BNIP3], 107725129 [BNIP3], 107753263 [BNIP3]) and bnip3la/107720674 [BNIP3L]/107744138 [BNIP3L] by phosphorylation.
bnip3la/107720674 [BNIP3L]/107744138 [BNIP3L] binds gabarapb group.
bnip3 group binds gabarapb group.
107733739 [EIF2AK3]/107747580 [EIF2AK3] activates 107707695 [EIF2S1] group (107707695 [EIF2S1], 107726707 [EIF2S1], 107732494 [EIF2S1], 107752763 [EIF2S1]) by phosphorylation.
107707695 [EIF2S1] group activates atf4b group (atf4b, 107705915 [ATF4], 107710053 [ATF4], 107737987 [ATF4]).
atf4b group induces expression of 107739476 [PARK2].
hrasa group (hrasa, kras, mrasb, 107707549 [HRAS], 107735603 [HRAS], 107757516 [HRAS], 107731060 [KRAS], 107742054 [KRAS], 107754174 [KRAS], 107725308 [NRAS], 107734518 [NRAS], 107733654 [MRAS], 107738526 [MRAS], 107739347 [MRAS], 107729461 [RRAS2], 107730736 [RRAS2], 107750544 [RRAS2], 107754679 [RRAS2]) indirectly activates hif1al group (hif1al, hif1ab, hif1aa, 107707991 [HIF1A], 107716490 [HIF1A], 107744792 [HIF1A]).
hif1al group induces expression of bnip3 group and bnip3la/107720674 [BNIP3L]/107744138 [BNIP3L].
mapk8a group (mapk8a, mapk9, 107709004 [JNK], 107719076 [JNK], 107720002 [JNK], 107749009 [JNK], 107749917 [JNK]) activates june group (june, 107712863 [JUN], 107735627 [JUN], 107739852 [JUN]) by phosphorylation.
107751961 [transcription factor E2F1]/107752207 [transcription factor E2F1] induces expression of bnip3 group.
107714883 [RELA]/107748028 [RELA] represses expression of bnip3 group.
fkbp16 group (fkbp16, 107714781 [FKBP8], 107719572 [FKBP8], 107729668 [FKBP8]) binds gabarapb group.
mul1 group binds gabarapb group.
samm50/samm50l/107725949 [SAM50] binds gabarapb group.
phb2a/107728406 [PHB2]/107730190 [PHB2] binds gabarapb group.
nlrx1/107718274 [NLRX1] binds gabarapb group.
107740585 [MTX] binds gabarapb group.
sp1/107748519 [SP1] induces expression of bnip3la/107720674 [BNIP3L]/107744138 [BNIP3L].
107726386 [TP53]/107744460 [TP53] induces expression of bnip3la/107720674 [BNIP3L]/107744138 [BNIP3L].
ccz1 activates 107710836 [RAB7A] group (107710836 [RAB7A], 107727792 [RAB7A], 107728368 [RAB7A], 107741675 [RAB7A], 107749471 [RAB7A], 107753337 [RAB7A], 107753785 [RAB7A], 107758645 [RAB7A]).
107739476 [PARK2] indirectly activates mitfb/mitfa/107748437 [MITF], 107728639 [TFEB]/107739273 [TFEB] and 107727418 [TFE3] group (107727418 [TFE3], 107727869 [TFE3], 107743115 [TFE3], 107749467 [TFE3]).
107740325 [TBC1D15] activates 107710836 [RAB7A] group.

## Genes
107707549: GTPase HRas [K02833]
hrasa (107709950): GTPase HRas [K02833]
107735603: GTPase HRas-like [K02833]
107757516: GTPase HRas-like [K02833]
uba52 (107723218): ubiquitin-60S ribosomal protein L40 [K02927]
107740550: ubiquitin-60S ribosomal protein L40 [K02927]
107741971: ubiquitin-like [K02927]
rps27a (107752103): ubiquitin-40S ribosomal protein S27a [K02977]
107753896: ubiquitin-40S ribosomal protein S27a [K02977]
107707509: casein kinase II subunit alpha'-like [K03097; EC 2.7.11.1]
107712622: casein kinase II subunit alpha'-like [K03097; EC 2.7.11.1]
107714075: casein kinase II subunit alpha' [K03097; EC 2.7.11.1]
107714616: casein kinase II subunit alpha isoform X1 [K03097; EC 2.7.11.1]
107716575: casein kinase II subunit alpha-like [K03097; EC 2.7.11.1]
107719131: casein kinase II subunit alpha-like [K03097; EC 2.7.11.1]
107724782: casein kinase II subunit alpha-like [K03097; EC 2.7.11.1]
csnk2a2a (107730160): casein kinase II subunit alpha'-like [K03097; EC 2.7.11.1]
107730901: casein kinase II subunit alpha-like [K03097; EC 2.7.11.1]
107734013: casein kinase II subunit alpha-like [K03097; EC 2.7.11.1]
107711319: casein kinase II subunit beta [K03115]
csnk2b (107754820): casein kinase II subunit beta [K03115]
107709841: TNF receptor-associated factor 2-like [K03173; EC 2.3.2.27]
107715537: TNF receptor-associated factor 2-like [K03173; EC 2.3.2.27]
107715757: TNF receptor-associated factor 2-like isoform X1 [K03173; EC 2.3.2.27]
107725098: TNF receptor-associated factor 2-like [K03173; EC 2.3.2.27]
traf2b (107730336): TNF receptor-associated factor 2 [K03173; EC 2.3.2.27]
107746475: TNF receptor-associated factor 2-like isoform X1 [K03173; EC 2.3.2.27]
107707695: translation initiation factor 2 subunit 1 [K03237]
107726707: translation initiation factor 2 subunit 1 [K03237]
107732494: translation initiation factor 2 subunit 1 [K03237]
107752763: translation initiation factor 2 subunit 1 [K03237]
107705915: cyclic AMP-dependent transcription factor ATF-4-like isoform X1 [K04374]
107710053: cyclic AMP-dependent transcription factor ATF-4-like [K04374]
107737987: cyclic AMP-dependent transcription factor ATF-4-like isoform X1 [K04374]
atf4b (107740611): cyclic AMP-dependent transcription factor ATF-4-like [K04374]
mapk8a (107707207): mitogen-activated protein kinase 8B isoform X1 [K04440; EC 2.7.11.24]
107709004: mitogen-activated protein kinase 8-like isoform X1 [K04440; EC 2.7.11.24]
107719076: mitogen-activated protein kinase 10 isoform X1 [K04440; EC 2.7.11.24]
107720002: mitogen-activated protein kinase 8 isoform X1 [K04440; EC 2.7.11.24]
107749009: mitogen-activated protein kinase 10-like isoform X1 [K04440; EC 2.7.11.24]
107749917: mitogen-activated protein kinase 9-like [K04440; EC 2.7.11.24]
mapk9 (107756804): mitogen-activated protein kinase 9-like isoform X1 [K04440; EC 2.7.11.24]
107712863: transcription factor AP-1-like [K04448]
june (107721038): transcription factor AP-1-like isoform X1 [K04448]
107735627: transcription factor AP-1-like [K04448]
107739852: transcription factor AP-1-like [K04448]
107726386: cellular tumor antigen p53-like isoform X1 [K04451]
107744460: cellular tumor antigen p53 isoform X1 [K04451]
siah1 (107738737): E3 ubiquitin-protein ligase Siah1 [K04506; EC 2.3.2.27]
107742888: E3 ubiquitin-protein ligase Siah1-like [K04506; EC 2.3.2.27]
107739476: E3 ubiquitin-protein ligase parkin-like isoform X1 [K04556; EC 2.3.2.31]
107737630: bcl-2-like protein 1 [K04570]
107741328: bcl-2-like protein 1 [K04570]
107720062: E3 ubiquitin-protein ligase SMURF1-like isoform X1 [K04678; EC 2.3.2.26]
107723598: E3 ubiquitin-protein ligase SMURF2-like isoform X1 [K04678; EC 2.3.2.26]
smurf1 (107747419): E3 ubiquitin-protein ligase SMURF1 isoform X1 [K04678; EC 2.3.2.26]
smurf2 (107748797): E3 ubiquitin-protein ligase SMURF2 isoform X1 [K04678; EC 2.3.2.26]
sp1 (107742020): transcription factor Sp1 isoform X1 [K04684]
107748519: transcription factor Sp1-like [K04684]
107714883: transcription factor p65-like [K04735]
107748028: transcription factor p65-like isoform X1 [K04735]
107707971: serine/threonine-protein kinase TBK1-like isoform X1 [K05410; EC 2.7.11.10]
107710078: serine/threonine-protein kinase TBK1-like isoform X1 [K05410; EC 2.7.11.10]
107714979: serine/threonine-protein kinase PINK1, mitochondrial-like isoform X1 [K05688; EC 2.7.11.1]
107751828: serine/threonine-protein kinase PINK1, mitochondrial-like [K05688; EC 2.7.11.1]
107751829: serine/threonine-protein kinase PINK1, mitochondrial-like [K05688; EC 2.7.11.1]
107738191: proto-oncogene tyrosine-protein kinase Src [K05704; EC 2.7.10.2]
107754892: proto-oncogene tyrosine-protein kinase Src-like isoform X1 [K05704; EC 2.7.10.2]
samm50 (107716646): sorting and assembly machinery component 50 homolog A [K07277]
107725949: sorting and assembly machinery component 50 homolog B-like [K07277]
samm50l (107743580): sorting and assembly machinery component 50 homolog isoform X1 [K07277]
107731060: GTPase HRas-like [K07827]
107742054: ras-like protein isoform X1 [K07827]
107754174: GTPase HRas-like [K07827]
kras (107758760): ras-like protein isoform X1 [K07827]
107725308: GTPase NRas-like [K07828]
107734518: GTPase NRas [K07828]
107729461: ras-related protein R-Ras-like [K07830]
107730736: ras-related protein R-Ras-like [K07830]
107750544: ras-related protein R-Ras2 isoform X1 [K07830]
107754679: ras-related protein R-Ras2 [K07830]
107733654: ras-related protein M-Ras-like isoform X1 [K07831]
107738526: ras-related protein M-Ras [K07831]
107739347: ras-related protein M-Ras-like [K07831]
mrasb (107745984): ras-related protein M-Ras-like [K07831]
107710015: mitochondrial Rho GTPase 1-A-like isoform X1 [K07870; EC 3.6.5.-]
rhot1a (107729179): mitochondrial Rho GTPase 1-A isoform X1 [K07870; EC 3.6.5.-]
107755587: mitochondrial Rho GTPase 1-A-like [K07870; EC 3.6.5.-]
107718144: mitochondrial Rho GTPase 2-like [K07871; EC 3.6.5.-]
rhot2 (107747861): mitochondrial Rho GTPase 2 [K07871; EC 3.6.5.-]
107707637: ras-related protein Rab-5A [K07887]
107716989: ras-related protein Rab-5A-like [K07887]
107739563: ras-related protein Rab-5A-like [K07887]
rab5aa (107748683): ras-related protein Rab-5A [K07887]
rab5b (107733645): ras-related protein Rab-5B-like [K07888]
107738511: ras-related protein Rab-5B-like [K07888]
107729178: ras-related protein Rab-5C [K07889]
107755567: ras-related protein Rab-5C-like [K07889]
107710836: ras-related protein Rab-7a-like [K07897; EC 3.6.5.2]
107727792: ras-related protein Rab-7a-like isoform X1 [K07897; EC 3.6.5.2]
107728368: ras-related protein Rab-7a-like [K07897; EC 3.6.5.2]
107741675: ras-related protein Rab-7a-like [K07897; EC 3.6.5.2]
107749471: ras-related protein Rab-7a-like [K07897; EC 3.6.5.2]
107753337: ras-related protein Rab-7a [K07897; EC 3.6.5.2]
107753785: ras-related protein Rab-7a [K07897; EC 3.6.5.2]
107758645: ras-related protein Rab-7a-like [K07897; EC 3.6.5.2]
107707991: hypoxia-inducible factor 1-alpha-like [K08268]
107716490: hypoxia-inducible factor 1-alpha-like [K08268]
hif1al (107743660): hypoxia-inducible factor 1-alpha-like isoform X1 [K08268]
hif1ab (107743977): hypoxia-inducible factor 1-alpha-like [K08268]
107744792: hypoxia-inducible factor 1-alpha-like isoform X1 [K08268]
hif1aa (107757129): hypoxia-inducible factor 1-alpha-like isoform X1 [K08268]
becn1 (107748939): beclin [K08334]
107724707: gamma-aminobutyric acid receptor-associated protein-like 1 isoform X1 [K08341]
107726389: gamma-aminobutyric acid receptor-associated protein-like [K08341]
107728423: gamma-aminobutyric acid receptor-associated protein-like 2 [K08341]
gabarapb (107738334): gamma-aminobutyric acid receptor-associated protein [K08341]
gabarapl2 (107740242): gamma-aminobutyric acid receptor-associated protein-like 2 [K08341]
107744286: gamma-aminobutyric acid receptor-associated protein-like 1 [K08341]
107744462: gamma-aminobutyric acid receptor-associated protein-like [K08341]
107747383: gamma-aminobutyric acid receptor-associated protein [K08341]
ubc (107758625): ubiquitin B/C [K08770]
107733739: eukaryotic translation initiation factor 2-alpha kinase 3-like [K08860; EC 2.7.11.1]
107747580: eukaryotic translation initiation factor 2-alpha kinase 3-like [K08860; EC 2.7.11.1]
107727418: transcription factor E3-like isoform X1 [K09105]
107727869: transcription factor E3-like [K09105]
107743115: transcription factor E3-like isoform X1 [K09105]
107749467: transcription factor E3-like [K09105]
107710427: forkhead box protein O3-like [K09408]
107726429: forkhead box protein O3-like [K09408]
107726619: forkhead box protein O3-like [K09408]
107733628: forkhead box protein O3-like [K09408]
mitfb (107709243): microphthalmia-associated transcription factor-like isoform X1 [K09455]
mitfa (107713487): microphthalmia-associated transcription factor-like [K09455]
107748437: microphthalmia-associated transcription factor-like isoform X1 [K09455]
107714781: peptidyl-prolyl cis-trans isomerase FKBP8-like [K09574; EC 5.2.1.8]
fkbp16 (107715224): peptidyl-prolyl cis-trans isomerase FKBP8-like isoform X1 [K09574; EC 5.2.1.8]
107719572: peptidyl-prolyl cis-trans isomerase FKBP8-like [K09574; EC 5.2.1.8]
107729668: peptidyl-prolyl cis-trans isomerase FKBP8-like [K09574; EC 5.2.1.8]
107707525: microtubule-associated proteins 1A/1B light chain 3B [K10435]
map1lc3c (107713235): microtubule-associated proteins 1A/1B light chain 3C isoform X1 [K10435]
107714047: microtubule-associated proteins 1A/1B light chain 3B-like [K10435]
107727833: microtubule-associated proteins 1A/1B light chain 3A [K10435]
map1lc3cl (107730672): microtubule-associated proteins 1A/1B light chain 3C-like [K10435]
107749440: microtubule-associated proteins 1A/1B light chain 3A-like [K10435]
107756447: microtubule-associated proteins 1A/1B light chain 3C-like [K10435]
107708778: E3 ubiquitin-protein ligase HUWE1-like [K10592; EC 2.3.2.26]
107716223: E3 ubiquitin-protein ligase HUWE1-like [K10592; EC 2.3.2.26]
amfra (107723982): E3 ubiquitin-protein ligase AMFR-like [K10636; EC 2.3.2.36]
107752457: E3 ubiquitin-protein ligase AMFR-like [K10636; EC 2.3.2.36]
marchf5l (107718703): E3 ubiquitin-protein ligase MARCH5 [K10660; EC 2.3.2.27]
107719203: E3 ubiquitin-protein ligase MARCH5 [K10660; EC 2.3.2.27]
marchf5 (107747250): E3 ubiquitin-protein ligase MARCH5-like [K10660; EC 2.3.2.27]
107758605: E3 ubiquitin-protein ligase MARCH5-like [K10660; EC 2.3.2.27]
107714943: mitochondrial import receptor subunit TOM40 homolog [K11518]
107723430: mitochondrial import receptor subunit TOM40 homolog [K11518]
107739529: mitochondrial import receptor subunit TOM40 homolog [K11518]
107743814: mitochondrial import receptor subunit TOM40B-like [K11518]
107745123: mitochondrial import receptor subunit TOM40B-like [K11518]
107748716: mitochondrial import receptor subunit TOM40 homolog [K11518]
usp8 (107724021): LOW QUALITY PROTEIN: ubiquitin carboxyl-terminal hydrolase 8 [K11839; EC 3.4.19.12]
107727160: ubiquitin carboxyl-terminal hydrolase 30 isoform X1 [K11851; EC 3.4.19.12]
107741225: ubiquitin carboxyl-terminal hydrolase 30-like [K11851; EC 3.4.19.12]
107733935: E3 ubiquitin-protein ligase arih1l [K11968; EC 2.3.2.31]
arih1l (107736997): E3 ubiquitin-protein ligase arih1l-like [K11968; EC 2.3.2.31]
107738728: E3 ubiquitin-protein ligase arih1-like [K11968; EC 2.3.2.31]
arih1 (107742882): E3 ubiquitin-protein ligase arih1 [K11968; EC 2.3.2.31]
107718274: NLR family member X1 [K12653]
nlrx1 (107743698): NLR family member X1 [K12653]
107708640: transitional endoplasmic reticulum ATPase [K13525]
107714114: transitional endoplasmic reticulum ATPase-like [K13525]
107746855: LOW QUALITY PROTEIN: transitional endoplasmic reticulum ATPase-like [K13525]
107733435: sequestosome-1-like [K14381]
107743275: sequestosome-1-like isoform X1 [K14381]
bnip3 (107706607): BCL2/adenovirus E1B 19 kDa protein-interacting protein 3-like [K15464]
107717070: BCL2/adenovirus E1B 19 kDa protein-interacting protein 3-like [K15464]
107725129: BCL2/adenovirus E1B 19 kDa protein-interacting protein 3-like [K15464]
bnip4 (107750884): BCL2/adenovirus E1B 19 kDa protein-interacting protein 3-like [K15464]
107753263: BCL2/adenovirus E1B 19 kDa protein-interacting protein 3-like [K15464]
bnip3la (107714550): BCL2/adenovirus E1B 19 kDa protein-interacting protein 3-like [K15465]
107720674: BCL2/adenovirus E1B 19 kDa protein-interacting protein 3-like [K15465]
107744138: BCL2/adenovirus E1B 19 kDa protein-interacting protein 3-like isoform X1 [K15465]
107728639: transcription factor EB-like isoform X1 [K15590]
107739273: transcription factor EB-like isoform X1 [K15590]
107729793: serine/threonine-protein phosphatase PGAM5, mitochondrial-like [K15637; EC 3.1.3.16]
pgam5 (107741253): serine/threonine-protein phosphatase PGAM5, mitochondrial isoform X1 [K15637; EC 3.1.3.16]
107706958: mitochondrial ubiquitin ligase activator of NFKB 1-like [K15688; EC 2.3.2.27]
mul1 (107714948): mitochondrial ubiquitin ligase activator of NFKB 1-like [K15688; EC 2.3.2.27]
107727523: mitochondrial ubiquitin ligase activator of nfkb 1-A-like [K15688; EC 2.3.2.27]
107730452: mitochondrial ubiquitin ligase activator of nfkb 1-A [K15688; EC 2.3.2.27]
107749136: mitochondrial ubiquitin ligase activator of nfkb 1-A-like [K15688; EC 2.3.2.27]
107711112: dynamin-like 120 kDa protein, mitochondrial isoform X1 [K17079; EC 3.6.5.5]
107722677: dynamin-like 120 kDa protein, mitochondrial isoform X1 [K17079; EC 3.6.5.5]
phb2a (107705310): prohibitin-2-like [K17081]
107728406: prohibitin-2-like isoform X1 [K17081]
107730190: prohibitin-2-like isoform X1 [K17081]
107751961: transcription factor E2F1-like [K17454]
107752207: transcription factor E2F1-like [K17454]
107731826: LOW QUALITY PROTEIN: mitochondrial import receptor subunit TOM70-like [K17768]
tomm70 (107752628): mitochondrial import receptor subunit TOM70 [K17768]
107713233: mitochondrial import receptor subunit TOM20 homolog B-like [K17770]
tomm20a (107728308): mitochondrial import receptor subunit TOM20 homolog isoform X1 [K17770]
107735026: mitochondrial import receptor subunit TOM20 homolog [K17770]
107740066: mitochondrial import receptor subunit TOM20 homolog B [K17770]
tomm7 (107755963): mitochondrial import receptor subunit TOM7 homolog [K17771]
107740585: metaxin-2-like [K17776]
107740325: TBC1 domain family member 15-like [K20168]
usp15 (107718974): ubiquitin carboxyl-terminal hydrolase 15 isoform X1 [K21343; EC 3.4.19.12]
tax1bp1a (107710350): tax1-binding protein 1 homolog A [K21347]
tax1bp1b (107743155): tax1-binding protein 1 homolog B-like isoform X1 [K21347]
calcoco2 (107734218): calcium-binding and coiled-coil domain-containing protein 2-like [K21348]
mfn1b (107706807): mitofusin 1 [K21356; EC 3.6.5.-]
107726210: serine/threonine-protein kinase ULK1-like [K21357; EC 2.7.11.1]
ulk1b (107736885): serine/threonine-protein kinase ULK1-like isoform X1 [K21357; EC 2.7.11.1]
107739710: serine/threonine-protein kinase ULK1-like [K21357; EC 2.7.11.1]
107753128: serine/threonine-protein kinase ULK1-like isoform X1 [K21357; EC 2.7.11.1]
ccz1 (107753422): vacuolar fusion protein CCZ1, animal type [K27045]

This pathway is Mitophagy - animal - Sinocyclocheilus rhinocerous.
KEGG pathway srx04137
Class: Cellular Processes > Transport and catabolism
